Pathway: Fatty acid biosynthesis - Streptomyces xanthophaeus
KEGG pathway sxt00061
Organism: Streptomyces xanthophaeus (Prokaryotes > Bacteria > Actinomycetota > Streptomyces)
Derived from the reference map by orthology, which does not show that the pathway is active here.
Class: Metabolism > Lipid metabolism

[Fatty acid biosynthesis, initiation (module M00082, partly present)]
Step 1: Acetyl-CoA <=> Malonyl-CoA. ATP + Acetyl-CoA + HCO3- <=> ADP + Orthophosphate + Malonyl-CoA (R00742, EC 6.4.1.2). Catalysed by acetyl-CoA/propionyl-CoA/long-chain acyl-CoA carboxylase, biotin carboxylase, biotin carboxyl carrier protein: accC (KPP03845_104692).
Step 2: Malonyl-CoA => Malonyl-[acyl-carrier protein]. Malonyl-CoA + Acyl-carrier protein <=> CoA + Malonyl-[acyl-carrier protein] (R01626, EC 2.3.1.39). Catalysed by [acyl-carrier-protein] S-malonyltransferase: fabD (KPP03845_102605).
Step 3: From the substrate of step 1: Acetyl-CoA => Acetyl-[acyl-carrier protein]. Reaction R01624. No gene is listed for this step.
Step 4: Acetyl-[acyl-carrier protein] + Malonyl-[acyl-carrier protein] => Acetoacetyl-[acp]. Acetyl-[acyl-carrier protein] + Malonyl-[acyl-carrier protein] <=> Acetoacetyl-[acp] + CO2 + Acyl-carrier protein (R04355, EC 2.3.1.179). Catalysed by 3-oxoacyl-[acyl-carrier-protein] synthase II: fabF_2 (KPP03845_102608).
Alternative to steps 3-4: Acetyl-CoA + Malonyl-[acyl-carrier protein] => Acetoacetyl-[acp]. Acetyl-CoA + Malonyl-[acyl-carrier protein] <=> Acetoacetyl-[acp] + CoA + CO2 (R10707, EC 2.3.1.180). Catalysed by 3-oxoacyl-[acyl-carrier-protein] synthase III: fabH_3 (KPP03845_107355), fabH_4 (KPP03845_107358), fabH_1 (KPP03845_102606), fabH_2 (KPP03845_106054).

[Further reactions]
Acetoacetyl-[acp] <=> (3R)-3-Hydroxybutanoyl-[acyl-carrier protein]. (3R)-3-Hydroxybutanoyl-[acyl-carrier protein] + NADP+ <=> Acetoacetyl-[acp] + NADPH + H+ (R04533, EC 1.1.1.100). Catalysed by 3-oxoacyl-[acyl-carrier protein] reductase: fabG_1 (KPP03845_100484), bdcA (KPP03845_100883), novJ (KPP03845_101520), fabG1 (KPP03845_102057), gdhIV (KPP03845_102081), fabG2_1 (KPP03845_102243), fabG_6 (KPP03845_105452).
But-2-enoyl-[acyl-carrier protein] <=> Butyryl-[acp]. Butyryl-[acp] + NAD+ <=> But-2-enoyl-[acyl-carrier protein] + NADH + H+ (R04429, EC 1.3.1.9). Catalysed by enoyl-[acyl-carrier protein] reductase / trans-2-enoyl-CoA reductase (NAD+): fabV (KPP03845_100575).
Butyryl-[acp] + Malonyl-[acyl-carrier protein] => 3-Oxohexanoyl-[acp]. Butyryl-[acp] + Malonyl-[acyl-carrier protein] <=> 3-Oxohexanoyl-[acp] + CO2 + Acyl-carrier protein (R04952, EC 2.3.1.179). Catalysed by 3-oxoacyl-[acyl-carrier-protein] synthase II: fabF_2.
3-Oxohexanoyl-[acp] <=> (3R)-3-Hydroxyhexanoyl-[acyl-carrier protein]. (3R)-3-Hydroxyhexanoyl-[acyl-carrier protein] + NADP+ <=> 3-Oxohexanoyl-[acp] + NADPH + H+ (R04953, EC 1.1.1.100). Catalysed by 3-oxoacyl-[acyl-carrier protein] reductase: fabG_1, bdcA, novJ, fabG1, gdhIV, fabG2_1, fabG_6.
trans-Hex-2-enoyl-[acp] <=> Hexanoyl-[acp]. Hexanoyl-[acp] + NAD+ <=> trans-Hex-2-enoyl-[acp] + NADH + H+ (R04955, EC 1.3.1.9). Catalysed by enoyl-[acyl-carrier protein] reductase / trans-2-enoyl-CoA reductase (NAD+): fabV.
Hexanoyl-[acp] + Malonyl-[acyl-carrier protein] => 3-Oxooctanoyl-[acp]. Hexanoyl-[acp] + Malonyl-[acyl-carrier protein] <=> 3-Oxooctanoyl-[acp] + CO2 + Acyl-carrier protein (R04957, EC 2.3.1.179). Catalysed by 3-oxoacyl-[acyl-carrier-protein] synthase II: fabF_2.
3-Oxooctanoyl-[acp] <=> (3R)-3-Hydroxyoctanoyl-[acyl-carrier protein]. (3R)-3-Hydroxyoctanoyl-[acyl-carrier protein] + NADP+ <=> 3-Oxooctanoyl-[acp] + NADPH + H+ (R04536, EC 1.1.1.100). Catalysed by 3-oxoacyl-[acyl-carrier protein] reductase: fabG_1, bdcA, novJ, fabG1, gdhIV, fabG2_1, fabG_6.
trans-Oct-2-enoyl-[acp] <=> Octanoyl-[acp]. Octanoyl-[acp] + NAD+ <=> trans-Oct-2-enoyl-[acp] + NADH + H+ (R04958, EC 1.3.1.9). Catalysed by enoyl-[acyl-carrier protein] reductase / trans-2-enoyl-CoA reductase (NAD+): fabV.
Octanoyl-[acp] + Malonyl-[acyl-carrier protein] => 3-Oxodecanoyl-[acp]. Octanoyl-[acp] + Malonyl-[acyl-carrier protein] <=> 3-Oxodecanoyl-[acp] + CO2 + Acyl-carrier protein (R04960, EC 2.3.1.179). Catalysed by 3-oxoacyl-[acyl-carrier-protein] synthase II: fabF_2.
3-Oxodecanoyl-[acp] <=> (3R)-3-Hydroxydecanoyl-[acyl-carrier protein]. (3R)-3-Hydroxydecanoyl-[acyl-carrier protein] + NADP+ <=> 3-Oxodecanoyl-[acp] + NADPH (R04534, EC 1.1.1.100). Catalysed by 3-oxoacyl-[acyl-carrier protein] reductase: fabG_1, bdcA, novJ, fabG1, gdhIV, fabG2_1, fabG_6.
trans-Dec-2-enoyl-[acp] <=> Decanoyl-[acp]. Decanoyl-[acp] + NAD+ <=> trans-Dec-2-enoyl-[acp] + NADH + H+ (R04961, EC 1.3.1.9). Catalysed by enoyl-[acyl-carrier protein] reductase / trans-2-enoyl-CoA reductase (NAD+): fabV.
Decanoyl-[acp] + Malonyl-[acyl-carrier protein] => 3-Oxododecanoyl-[acp]. Decanoyl-[acp] + Malonyl-[acyl-carrier protein] <=> 3-Oxododecanoyl-[acp] + CO2 + Acyl-carrier protein (R04963, EC 2.3.1.179). Catalysed by 3-oxoacyl-[acyl-carrier-protein] synthase II: fabF_2.
3-Oxododecanoyl-[acp] <=> (3R)-3-Hydroxydodecanoyl-[acyl-carrier protein]. (3R)-3-Hydroxydodecanoyl-[acyl-carrier protein] + NADP+ <=> 3-Oxododecanoyl-[acp] + NADPH + H+ (R04964, EC 1.1.1.100). Catalysed by 3-oxoacyl-[acyl-carrier protein] reductase: fabG_1, bdcA, novJ, fabG1, gdhIV, fabG2_1, fabG_6.
trans-Dodec-2-enoyl-[acp] <=> Dodecanoyl-[acyl-carrier protein]. Dodecanoyl-[acyl-carrier protein] + NAD+ <=> trans-Dodec-2-enoyl-[acp] + NADH + H+ (R04724, EC 1.3.1.9). Catalysed by enoyl-[acyl-carrier protein] reductase / trans-2-enoyl-CoA reductase (NAD+): fabV.
Dodecanoyl-[acyl-carrier protein] + Malonyl-[acyl-carrier protein] => 3-Oxotetradecanoyl-[acp]. Dodecanoyl-[acyl-carrier protein] + Malonyl-[acyl-carrier protein] <=> 3-Oxotetradecanoyl-[acp] + CO2 + Acyl-carrier protein (R04726, EC 2.3.1.179). Catalysed by 3-oxoacyl-[acyl-carrier-protein] synthase II: fabF_2.
3-Oxotetradecanoyl-[acp] <=> (3R)-3-Hydroxytetradecanoyl-[acyl-carrier protein]. (3R)-3-Hydroxytetradecanoyl-[acyl-carrier protein] + NADP+ <=> 3-Oxotetradecanoyl-[acp] + NADPH + H+ (R04566, EC 1.1.1.100). Catalysed by 3-oxoacyl-[acyl-carrier protein] reductase: fabG_1, bdcA, novJ, fabG1, gdhIV, fabG2_1, fabG_6.
trans-Tetradec-2-enoyl-[acp] <=> Tetradecanoyl-[acp]. Tetradecanoyl-[acp] + NAD+ <=> trans-Tetradec-2-enoyl-[acp] + NADH + H+ (R04966, EC 1.3.1.9). Catalysed by enoyl-[acyl-carrier protein] reductase / trans-2-enoyl-CoA reductase (NAD+): fabV.
Tetradecanoyl-[acp] + Malonyl-[acyl-carrier protein] => 3-Oxohexadecanoyl-[acp]. Tetradecanoyl-[acp] + Malonyl-[acyl-carrier protein] <=> 3-Oxohexadecanoyl-[acp] + CO2 + Acyl-carrier protein (R04968, EC 2.3.1.179). Catalysed by 3-oxoacyl-[acyl-carrier-protein] synthase II: fabF_2.
3-Oxohexadecanoyl-[acp] <=> (3R)-3-Hydroxypalmitoyl-[acyl-carrier protein]. (3R)-3-Hydroxypalmitoyl-[acyl-carrier protein] + NADP+ <=> 3-Oxohexadecanoyl-[acp] + NADPH + H+ (R04543, EC 1.1.1.100). Catalysed by 3-oxoacyl-[acyl-carrier protein] reductase: fabG_1, bdcA, novJ, fabG1, gdhIV, fabG2_1, fabG_6.
trans-Hexadec-2-enoyl-[acp] <=> Hexadecanoyl-[acp]. Hexadecanoyl-[acp] + NAD+ <=> trans-Hexadec-2-enoyl-[acp] + NADH + H+ (R04969, EC 1.3.1.9). Catalysed by enoyl-[acyl-carrier protein] reductase / trans-2-enoyl-CoA reductase (NAD+): fabV.
Hexadecanoic acid => Palmitoyl-CoA. ATP + Hexadecanoic acid + CoA <=> AMP + Palmitoyl-CoA + Diphosphate (R01280, EC 6.2.1.3). Catalysed by long-chain-fatty-acid---CoA ligase: KPP03845_101069, lcfB_2 (KPP03845_101924), KPP03845_102379, KPP03845_102705, KPP03845_104373, KPP03845_104378, KPP03845_106049.
Acyl-[acyl-carrier protein] + Malonyl-[acyl-carrier protein] => 3-Oxoacyl-[acyl-carrier protein]. Acyl-[acyl-carrier protein] + Malonyl-[acyl-carrier protein] <=> 3-Oxoacyl-[acyl-carrier protein] + CO2 + Acyl-carrier protein (R02768, EC 2.3.1.179). Catalysed by 3-oxoacyl-[acyl-carrier-protein] synthase II: fabF_2.
3-Oxoacyl-[acyl-carrier protein] <=> (3R)-3-Hydroxyacyl-[acyl-carrier protein]. (3R)-3-Hydroxyacyl-[acyl-carrier protein] + NADP+ <=> 3-Oxoacyl-[acyl-carrier protein] + NADPH + H+ (R02767, EC 1.1.1.100). Catalysed by 3-oxoacyl-[acyl-carrier protein] reductase: fabG_1, bdcA, novJ, fabG1, gdhIV, fabG2_1, fabG_6.
trans-2,3-Dehydroacyl-[acyl-carrier protein] <=> Acyl-[acyl-carrier protein]. Acyl-[acyl-carrier protein] + NAD+ <=> trans-2,3-Dehydroacyl-[acyl-carrier protein] + NADH + H+ (R01403, EC 1.3.1.9). Catalysed by enoyl-[acyl-carrier protein] reductase / trans-2-enoyl-CoA reductase (NAD+): fabV.
Hexadecanoyl-[acp] + Malonyl-[acyl-carrier protein] => 3-Oxostearoyl-[acp]. Hexadecanoyl-[acp] + Malonyl-[acyl-carrier protein] <=> 3-Oxostearoyl-[acp] + Acyl-carrier protein + CO2 (R07762, EC 2.3.1.179). Catalysed by 3-oxoacyl-[acyl-carrier-protein] synthase II: fabF_2.
3-Oxostearoyl-[acp] <=> (3R)-3-Hydroxyoctadecanoyl-[acyl-carrier protein]. 3-Oxostearoyl-[acp] + NADPH + H+ <=> (3R)-3-Hydroxyoctadecanoyl-[acyl-carrier protein] + NADP+ (R07763, EC 1.1.1.100). Catalysed by 3-oxoacyl-[acyl-carrier protein] reductase: fabG_1, bdcA, novJ, fabG1, gdhIV, fabG2_1, fabG_6.
Octadecanoyl-[acyl-carrier protein] => Oleoyl-[acyl-carrier protein]. Octadecanoyl-[acyl-carrier protein] + 2 Reduced ferredoxin + Oxygen + 2 H+ <=> Oleoyl-[acyl-carrier protein] + 2 Oxidized ferredoxin + 2 H2O (R03370, EC 1.14.19.2). Catalysed by acyl-[acyl-carrier protein] desaturase: desA1 (KPP03845_106094).
Hexadecanoyl-[acp] => Hexadecenoyl-[acyl-carrier protein]. Hexadecanoyl-[acp] + 2 Reduced ferredoxin + Oxygen + 2 H+ <=> Hexadecenoyl-[acyl-carrier protein] + 2 Oxidized ferredoxin + 2 H2O (R08161, EC 1.14.19.2). Catalysed by acyl-[acyl-carrier protein] desaturase: desA1.
Long-chain fatty acid => Long-chain acyl-CoA. ATP + Long-chain fatty acid + CoA <=> AMP + Diphosphate + Long-chain acyl-CoA (R00390, EC 6.2.1.3). Catalysed by long-chain-fatty-acid---CoA ligase: KPP03845_101069, lcfB_2, KPP03845_102379, KPP03845_102705, KPP03845_104373, KPP03845_104378, KPP03845_106049.

[Other genes on the map]
KPP03845_107115: hypothetical protein [K02078]
acpP_4 (KPP03845_107356): Acyl carrier protein [K02078]
acpM_2 (KPP03845_107359): Meromycolate extension acyl carrier protein [K02078]
acpP_1 (KPP03845_100612): Acyl carrier protein [K02078]
acpM_1 (KPP03845_102607): Meromycolate extension acyl carrier protein [K02078]
acpP_3 (KPP03845_106220): Acyl carrier protein [K02078]

[Modules complete in this genome]
beta-Oxidation, acyl-CoA synthesis (M00086)
